One subsystem of AGORA2 Pseudomonas aeruginosa MPAO1 P2, a genome-scale metabolic model of Pseudomonas aeruginosa MPAO1 P2, version 2.01: 3 reactions and 14 genes.
Reactions are grouped by the subsystem they have in other AGORA2 strains.

1. Superoxide Dismutase, EC 1.15.1.1
   2 H+ + 2 superoxide -> Hydrogen peroxide + O2  (cytoplasm)
   Genes: O1Q_RS34490 or WP_003094005.1 or O1Q_RS33975 or WP_003098862.1
   KEGG R00275; MetaNetX MNXR104498

2. hydrogen peroxide reductase (thioredoxin), EC 1.11.1.7
   Hydrogen peroxide + Reduced thioredoxin -> 2 H2O + Oxidized thioredoxin  (cytoplasm)
   Genes: O1Q_RS35280 or O1Q_RS54440 or WP_003102387.1 or O1Q_RS31155
   MetaNetX MNXR84323

3. Hydrogen-Peroxide:Hydrogen-Peroxide Oxidoreductase Ec:1.11.1.6
   2 Hydrogen peroxide -> 2 H2O + O2  (cytoplasm)
   Genes: O1Q_RS46190 or WP_003094881.1 or O1Q_RS56720 or O1Q_RS46675 or O1Q_RS31940 or WP_003103909.1 or WP_003094881.1 or O1Q_RS46190 or O1Q_RS56720 or O1Q_RS31940 or O1Q_RS46675 or WP_003103909.1
   MetaNetX MNXR1045

Subsystem: ROS detoxification